Lipopolysaccharide Biosynthesis / Recycling in Rhodanobacter denitrificans 2APBS1
Subsystem of EMBL GEMs Rhodanobacter denitrificans 2APBS1, a genome-scale metabolic model of Rhodanobacter denitrificans 2APBS1. It holds 19 reactions and 15 genes.
The model file names no subsystems; reactions are grouped by the subsystem or pathway that their identifiers have in BiGG, VMH, KEGG or MetaCyc, so a group may be only a fragment of its pathway.

1. 3-deoxy -D-manno-octulosonic -acid 8-phosphate synthase, EC 2.5.1.55
   D-Arabinose 5-phosphate + H2O + Phosphoenolpyruvate => 3-Deoxy-D-manno-octulosonate 8-phosphate + Phosphate  (cytosol)
   Genes: WP_015448017.1

2. 3-deoxy-manno-octulosonate-8-phosphatase, EC 3.1.3.45
   H2O + 3-Deoxy-D-manno-octulosonate 8-phosphate => 3-Deoxy-D-manno-2-octulosonate + Phosphate  (cytosol)
   Genes: LRK52_RS13825 [WP_007511579_1]

3. 3-deoxy-manno-octulosonate cytidylyltransferase, EC 2.7.7.38
   CTP + 3-Deoxy-D-manno-2-octulosonate => CMP-3-deoxy-D-manno-octulosonate + Diphosphate  (cytosol)
   Genes: kdsB [WP_007508571_1]

4. 3-deoxy-D-manno-octulosonic acid transferase, EC 2.4.99.12
   CMP-3-deoxy-D-manno-octulosonate + 2,3,2'3'-Tetrakis(beta-hydroxymyristoyl)-D-glucosaminyl-1,6-beta-D-glucosamine 1,4'-bisphosphate => CMP + H+ + KDO-lipid IV(A)  (cytosol)
   Genes: waaA [WP_007514191_1]

5. 3-deoxy-D-manno-octulosonic acid transferase, EC 2.4.99.13
   CMP-3-deoxy-D-manno-octulosonate + KDO-lipid IV(A) => CMP + H+ + KDO(2)-lipid IV(A)  (cytosol)
   Genes: waaA [WP_007514191_1]

6. Endotoxin Synthesis (lauroyl transferase), EC 2.3.1.241
   Dodecanoyl-ACP (n-C12:0ACP) + KDO(2)-lipid IV(A) => Acyl carrier protein + KDO(2)-lipid IV(A) with laurate  (cytosol)
   Genes: WP_015446523.1 or WP_015446624.1

7. UDP-N-acetylglucosamine acyltransferase, EC 2.3.1.129
   (R)-3-Hydroxytetradecanoyl-[acyl-carrier protein] + UDP-N-acetyl-D-glucosamine <=> Acyl carrier protein + UDP-3-O-(3-hydroxytetradecanoyl)-N-acetylglucosamine  (cytosol)
   Genes: lpxA [WP_015447103_1] or (acpP [WP_007513179_1] and lpxA [WP_015447103_1])

8. UDP-3-O-acetylglucosamine deacetylase, EC 3.5.1.108
   H2O + UDP-3-O-(3-hydroxytetradecanoyl)-N-acetylglucosamine => Acetate + UDP-3-O-(3-hydroxytetradecanoyl)-D-glucosamine  (cytosol)
   Genes: WP_015448703.1

9. UDP-3-O-(3-hydroxymyristoyl)glucosamine acyltransferase, EC 2.3.1.191
   (R)-3-Hydroxytetradecanoyl-[acyl-carrier protein] + UDP-3-O-(3-hydroxytetradecanoyl)-D-glucosamine => Acyl carrier protein + H+ + UDP-2,3-bis(3-hydroxytetradecanoyl)glucosamine  (cytosol)
   Genes: lpxD [WP_007512032_1]

10. Lipid A disaccaride synthase, EC 2.4.1.182
   2,3-Bis(3-hydroxytetradecanoyl)-beta-D-glucosaminyl 1-phosphate + UDP-2,3-bis(3-hydroxytetradecanoyl)glucosamine => H+ + Lipid A Disaccharide + UDP  (cytosol)
   Genes: lpxB [WP_015447102_1]

11. Tetraacyldisaccharide 4'kinase, EC 2.7.1.130
   ATP + Lipid A Disaccharide => ADP + H+ + 2,3,2'3'-Tetrakis(beta-hydroxymyristoyl)-D-glucosaminyl-1,6-beta-D-glucosamine 1,4'-bisphosphate  (cytosol)
   Genes: lpxK [WP_015448062_1]

12. UDP-sugar hydrolase, EC 3.6.1.54
   H2O + UDP-2,3-bis(3-hydroxytetradecanoyl)glucosamine => 2 H+ + 2,3-Bis(3-hydroxytetradecanoyl)-beta-D-glucosaminyl 1-phosphate + UMP  (cytosol)
   Genes: WP_015448218.1

13. Endotoxin Synthesis (myristoyl transferase), EC 2.3.1.243
   KDO(2)-lipid IV(A) with laurate + Myristoyl-ACP (n-C14:0ACP) => Acyl carrier protein + KDO(2)-lipid (A)  (cytosol)

14. Lipid A transport via ABC system (periplasm)
   ATP [cytosol] + H2O [cytosol] + KDO(2)-lipid (A) [cytosol] => ADP [cytosol] + H+ [cytosol] + Phosphate [cytosol] + KDO(2)-lipid (A) [periplasm]
   Genes: WP_015447976.1 or msbA [WP_015448063_1]

15. Lipid A transport via vector (periplasm to extracellular)
   KDO(2)-lipid (A) [periplasm] => KDO(2)-lipid (A) [extracellular space]

16. Endotoxin Synthesis (palmitoleoyl ACP)
   Cis-hexadec-9-enoyl-[acyl-carrier protein] (n-C16:1) + KDO(2)-lipid IV(A) => Acyl carrier protein + KDO(2)-lipid IV(A) with palmitoleoyl  (cytosol)
   Genes: WP_015446624.1

17. Endotoxin Synthesis (myristoyl transferase)
   KDO(2)-lipid IV(A) with palmitoleoyl + Myristoyl-ACP (n-C14:0ACP) => Acyl carrier protein + Cold adapted KDO(2)-lipid (A)  (cytosol)

18. Lipid (cold) A transport via ABC system (periplasm)
   ATP [cytosol] + H2O [cytosol] + Cold adapted KDO(2)-lipid (A) [cytosol] => ADP [cytosol] + H+ [cytosol] + Phosphate [cytosol] + Cold adapted KDO(2)-lipid (A) [periplasm]
   Genes: msbA [WP_015448063_1]

19. Cold lipid A transport via ABC system (periplasm to extracellular)
   ATP [cytosol] + H2O [cytosol] + Cold adapted KDO(2)-lipid (A) [periplasm] => ADP [cytosol] + H+ [cytosol] + Phosphate [cytosol] + Cold adapted KDO(2)-lipid (A) [extracellular space]